Valine, leucine, and isoleucine metabolism in Chlamydophila pneumoniae CWL029
Subsystem of EMBL GEMs Chlamydophila pneumoniae CWL029, a genome-scale metabolic model of Chlamydophila pneumoniae CWL029. It holds 4 reactions and 2 genes.
The model file names no subsystems; reactions are grouped by the subsystem or pathway that their identifiers have in BiGG, VMH, KEGG or MetaCyc, so a group may be only a fragment of its pathway.

reaction | equation | compartment | EC | gene rule | PMID
VALDHr: Valine dehydrogenase | H2O + NAD+ + L-Valine <=> 3-Methyl-2-oxobutanoate + H+ + NADH + Ammonium | cytosol | 1.4.1.23, 1.4.1.9 | NP_225114.1 | -
VALTA: Valine transaminase | 2-Oxoglutarate + L-Valine <=> 3-Methyl-2-oxobutanoate + L-Glutamate | cytosol | 2.6.1.6 | - | -
LEUTAi: Leucine transaminase (irreversible) | 4-Methyl-2-oxopentanoate + L-Glutamate => 2-Oxoglutarate + L-Leucine | cytosol | 2.6.1.67 | NP_224936.1 | -
LLEUDr: L leucine dehydrogenase | H2O + L-Leucine + NAD+ <=> 4-Methyl-2-oxopentanoate + H+ + NADH + Ammonium | cytosol | 1.4.1.9 | NP_225114.1 | -